Path2Models BMID000000140790: Butanoate metabolism
Organism: Brucella suis biovar 1 (strain 1330)
17 reactions and 26 genes.
The model assigns no subsystems; reactions are grouped by the KEGG pathway of their KEGG reaction, so a group may be only a fragment of its pathway. Arrows are two-way because the pipeline did not curate directions.

- H2O + crotonoyl-CoA(4-) <=> (S)-3-hydroxybutanoyl-CoA(4-) in the intracellular. (S)-3-Hydroxybutanoyl-CoA hydro-lyase (EC 4.2.1.-, 4.2.1.116, 4.2.1.17, 4.2.1.55), encoded by BR_RS10060 or BR_RS13750. KEGG R03026.
- H(+) + NADH(2-) + acetoacetyl-CoA(4-) <=> (S)-3-hydroxybutanoyl-CoA(4-) + NAD(+) in the intracellular. (S)-3-Hydroxybutanoyl-CoA:NAD+ oxidoreductase (EC 1.1.1.157, 1.1.1.211, 1.1.1.35), encoded by BR_RS13750 or BR_RS09060 or BR_RS11090 or BR_RS15130. KEGG R01975.
- (R)-3-hydroxybutanoyl-CoA(4-) <=> (S)-3-hydroxybutanoyl-CoA(4-) in the intracellular. (S)-3-Hydroxybutanoyl-CoA 3-epimerase (EC 5.1.2.3), encoded by BR_RS13750. KEGG R03276.
- H(+) + acetoacetyl-CoA(4-) + NADPH <=> (S)-3-hydroxybutanoyl-CoA(4-) + NADP(+) in the intracellular. (S)-3-Hydroxybutanoyl-CoA:NADP+ oxidoreductase (EC 1.1.1.157, 1.1.1.35), encoded by BR_RS09060 or BR_RS11090 or BR_RS15130 or BR_RS13750. KEGG R01976.
- 2 H(+) + succinate(2-) + NADPH <=> 4-oxobutanoate + H2O + NADP(+) in the intracellular. Succinate-semialdehyde:NADP+ oxidoreductase (EC 1.2.1.16, 1.2.1.79), encoded by BR_RS07595 or BR_RS15080. KEGG R00714.
- 2 H(+) + NADH(2-) + succinate(2-) <=> 4-oxobutanoate + H2O + NAD(+) in the intracellular. Succinate-semialdehyde:NAD+ oxidoreductase (EC 1.2.1.16, 1.2.1.24), encoded by BR_RS07595 or BR_RS15080. KEGG R00713.
- (R)-3-hydroxybutanoate + NAD(+) <=> H(+) + NADH(2-) + acetoacetate in the intracellular. (R)-3-Hydroxybutanoate:NAD+ oxidoreductase (EC 1.1.1.30), encoded by BR_RS08190. KEGG R01361.
- diphosphate(3-) + acetoacetyl-CoA(4-) + AMP <=> CoA + acetoacetate + ATP in the intracellular. Acetoacetate:CoA ligase (AMP-forming) (EC 6.2.1.16), encoded by BR_RS00095. KEGG R01357.
- H(+) + NADH(2-) + crotonoyl-CoA(4-) <=> butanoyl-CoA + NAD(+) in the intracellular. Butanoyl-CoA:(acceptor) 2,3-oxidoreductase (EC 1.3.1.44, 1.3.8.1, 1.3.99.2), encoded by BR_RS01905. KEGG R01171.
- H(+) + crotonoyl-CoA(4-) + FADH2 <=> H(+) + butanoyl-CoA + FAD in the intracellular. Butanoyl-CoA:oxygen 2-oxidoreductase (EC 1.3.3.6, 1.3.8.1, 1.3.8.7, 1.3.99.-, 1.3.99.2, 1.3.99.3), encoded by BR_RS01905. KEGG R01175.
- 4-oxobutanoate + L-alanine zwitterion <=> 4-aminobutanoate + pyruvate in the intracellular. 4-aminobutyrate transaminase (pyruvate dependent) (EC 2.6.1.-, 2.6.1.96), encoded by BR_RS00885. KEGG R10178.
- 4-oxobutanoate + L-glutamate <=> 4-aminobutanoate + 2-oxoglutarate in the intracellular. 4-aminobutanoate:2-oxoglutarate aminotransferase (EC 2.6.1.19), encoded by BR_RS00885. KEGG R01648.
- H(+) + 2 pyruvate <=> CO(2) + 2-acetyllactate in the intracellular. pyruvate:pyruvate acetaldehydetransferase (decarboxylating) (EC 2.2.1.6, 4.1.3.18), encoded by ilvN or BR_RS06415 or BR_RS14470. KEGG R00006, R00226.
- H(+) + CO(2) + reduced ferredoxin + acetyl-CoA(4-) <=> CoA + oxidized ferredoxin + pyruvate in the intracellular. pyruvate:ferredoxin 2-oxidoreductase (CoA-acetylating) (EC 1.2.7.-, 1.2.7.1), encoded by lpdA or BR_RS05230 or BR_RS05235 or pdhA or lpdA or BR_RS10230 or lpdA. KEGG R01196.
- CoA + pyruvate <=> acetyl-CoA(4-) + formate in the intracellular. Acetyl-CoA:formate C-acetyltransferase (EC 1.97.1.4, 2.3.1.54), encoded by lpdA or BR_RS05230 or BR_RS05235 or pdhA or lpdA or BR_RS10230 or lpdA. KEGG R00212.
- CoA + acetoacetyl-CoA(4-) <=> 2 acetyl-CoA(4-) in the intracellular. Acetyl-CoA:acetyl-CoA C-acetyltransferase (EC 2.3.1.16, 2.3.1.9), encoded by BR_RS08160 or BR_RS12150 or BR_RS13755. KEGG R00238.
- succinate(2-) + Ubiquinone <=> Ubiquinol + fumarate(2-) in the intracellular. Succinate:ubiquinone oxidoreductase (EC 1.3.5.1), encoded by BR_RS08750 or sdhA or sdhD or sdhC. KEGG R02164.